2-deoxy-D-ribose 1-phosphate degradation in Smittium simulii

Class: Carbohydrate degradation. Proteins placed by automatic annotation (unreviewed entries).

Sub-pathway: D-glyceraldehyde 3-phosphate and acetaldehyde from 2-deoxy-alpha-D-ribose 1-phosphate
Step 2 of 2: deoxyribose-phosphate aldolase (EC 4.1.2.4). Genes: BB561_004866 (A0A2T9YDX5)
  2-deoxy-D-ribose 5-phosphate = D-glyceraldehyde 3-phosphate + acetaldehyde [RHEA:12821]
